MapMan bin: DNA damage response > homologous recombination repair (HR) > Smc5-Smc6 complex > NSE2-SMC5-SMC6 subcomplex > SUMO-ligase component HYP2/NSE2
Species: Solanum lycopersicum
Database: MapMan bin assignment (MapMan store resource 539)
Identifier: 14.3.4.1.3
Parent bin: DNA damage response > homologous recombination repair (HR) > Smc5-Smc6 complex > NSE2-SMC5-SMC6 subcomplex

Genes assigned to this bin (1):
- LOC101262030 (E3 SUMO-protein ligase MMS21)
